# Circadian rhythm - plant - Ricinus communis (castor bean)
KEGG pathway rcu04712
Organism: Ricinus communis (castor bean) (Eukaryotes > Plants > Eudicots > Spurge family)
Derived from the reference map by orthology, which does not show that the pathway is active here.
Class: Organismal Systems > Environmental adaptation

[Interactions and regulation (reference wiring, genes placed by orthology)]
The complex of 8258820 [PHYB] + 8265863 [PIF3]/8274969 [PIF3] induces expression of 8270765 [LHY].
8270765 [LHY] represses expression of 8263398 [TOC1] and 8288694 [TCP21].
8263398 [TOC1] inhibits 8288694 [TCP21].
8263398 [TOC1] represses expression of 8283208 [GI].
8265863 [PIF3]/8274969 [PIF3] binds 8258820 [PHYB].
8275633 [ELF3]/8281582 [ELF3] inhibits 8258820 [PHYB].
8258820 [PHYB] changes state to 8258820 [PHYB].
8271709 [PRR7]/8264789 [PRR7]/8283840 [PRR7] represses expression of 8270765 [LHY].
8269539 [PRR5]/8285498 [PRR5] represses expression of 8270765 [LHY].
8274978 [PHYA] changes state to 8274978 [PHYA].
8265863 [PIF3]/8274969 [PIF3] binds 8274978 [PHYA].
8281647 [CRY1]/8258350 [CRY2] inhibits the complex of 8263730 [RFWD2]/8266405 [RFWD2] + 8275633 [ELF3]/8281582 [ELF3] and the complex of 8263730 [RFWD2]/8266405 [RFWD2] + 8268648 [SPA1_2]/8287736 [SPA1_2]/8273738 [SPA3_4].
The complex of 8263730 [RFWD2]/8266405 [RFWD2] + 8268648 [SPA1_2]/8287736 [SPA1_2]/8273738 [SPA3_4] inhibits 8262601 [HY5]/8259475 [HY5] by ubiquitination.
The complex of 8263730 [RFWD2]/8266405 [RFWD2] + 8275633 [ELF3]/8281582 [ELF3] inhibits 8283208 [GI] by ubiquitination.
8283208 [GI] activates the complex of 8270678 [FKF1] + 8283208 [GI] and the complex of 8270706 [ZTL] + 8283208 [GI].
8283208 [GI] induces expression of 8281256 [CO].
The complex of 8270706 [ZTL] + 8283208 [GI] inhibits 8263398 [TOC1] by ubiquitination.
8281256 [CO] induces expression of 8288371 [FT]/8264895 [FT]/8274228 [FT].

[Genes]
8258820: phytochrome B [K12121]
8274978: phytochrome A [K12120]
8265863: transcription factor APG isoform X2 [K12126]
8274969: transcription factor PIF3 isoform X1 [K12126]
8275633: protein EARLY FLOWERING 3 [K12125]
8281582: protein HEADING DATE 3B [K12125]
8271709: two-component response regulator-like PRR37 [K12129]
8264789: two-component response regulator-like PRR37 isoform X1 [K12129]
8283840: two-component response regulator-like APRR7 isoform X3 [K12129]
8269539: two-component response regulator-like APRR5 isoform X2 [K12130]
8285498: two-component response regulator-like APRR9 isoform X1 [K12130]
8270765: protein LATE ELONGATED HYPOCOTYL isoform X1 [K12133]
8261663: casein kinase II subunit alpha-2 [K03097; EC 2.7.11.1]
8283351: casein kinase II subunit alpha-2 isoform X1 [K03097; EC 2.7.11.1]
8276060: casein kinase II subunit beta-1 isoform X1 [K03115]
8266650: putative casein kinase II subunit beta-4 [K03115]
8288694: transcription factor TCP21 [K16221]
8263398: two-component response regulator-like APRR1 isoform X1 [K12127]
8270706: adagio protein 1 isoform X1 [K12115]
8283208: protein GIGANTEA isoform X1 [K12124]
8273082: chalcone synthase 2 [K00660; EC 2.3.1.74]
8265625: chalcone synthase 1 [K00660; EC 2.3.1.74]
8270959: chalcone synthase [K00660; EC 2.3.1.74]
8281647: cryptochrome-1 isoform X1 [K12118]
8258350: cryptochrome-1 isoform X3 [K12119]
8263730: WD repeat-containing protein RUP2 [K10143; EC 2.3.2.27]
8266405: E3 ubiquitin-protein ligase COP1 [K10143; EC 2.3.2.27]
8270678: adagio protein 3 [K12116]
8281256: zinc finger protein CONSTANS-LIKE 2 [K12135]
8288371: protein HEADING DATE 3A [K16223]
8264895: protein HEADING DATE 3A [K16223]
8274228: protein FLOWERING LOCUS T [K16223]
8268648: protein SUPPRESSOR OF PHYA-105 1 isoform X2 [K16240]
8287736: protein SPA1-RELATED 2 isoform X1 [K16240]
8273738: protein SPA1-RELATED 3 isoform X2 [K26557]
8262601: transcription factor HY5-like [K16241]
8259475: transcription factor HY5 [K16241]
